Organism: Lotus japonicus
Source: PlantRegMap
Method: promoter scan with the factor's binding motif, no further support

Genes with the motif in their promoter (919):
Lj2g3v0635560 Lj1g3v1169770 Lj3g3v1775170 Lj0g3v0276989 Lj0g3v0232389 Lj4g3v0450080 Lj0g3v0140339 Lj4g3v1202020 Lj4g3v1535160 Lj0g3v0078699 Lj2g3v1242280 Lj6g3v0925840 Lj0g3v0251879 Lj0g3v0125269 Lj2g3v2088350 Lj4g3v0136710 Lj4g3v0070960 Lj0g3v0174409 Lj6g3v1093410 Lj0g3v0112169 Lj5g3v1853130 Lj5g3v0631340 Lj1g3v3835810 Lj1g3v2443970 Lj3g3v2661920
Lj4g3v1658750 Lj5g3v0508290 Lj5g3v0539880 Lj0g3v0270129 Lj5g3v1003120 Lj2g3v1069140 Lj0g3v0237469 Lj3g3v1061390 Lj1g3v2580700 Lj5g3v1015730 Lj3g3v0965980 Lj5g3v1117140 Lj2g3v1019900 Lj1g3v3974910 Lj0g3v0132519 Lj1g3v0267440 Lj6g3v1689500 Lj0g3v0119179 Lj0g3v0139069 Lj0g3v0238829 Lj2g3v1989060 Lj0g3v0002809 Lj5g3v1015250 Lj2g3v2817750 Lj0g3v0079189
Lj2g3v0371770 Lj5g3v1014950 Lj2g3v1496130 Lj0g3v0228469 Lj0g3v0111629 Lj2g3v1573060 Lj3g3v0766140 Lj0g3v0208399 Lj5g3v0529250 Lj0g3v0101599 Lj3g3v0668980 Lj4g3v2215400 Lj0g3v0153889 Lj2g3v1349330 Lj2g3v1455440 Lj6g3v0927200 Lj6g3v1515910 Lj0g3v0193409 Lj2g3v2001680 Lj1g3v0415400 Lj0g3v0006869 Lj3g3v2661910 Lj0g3v0131799 Lj1g3v0003110 Lj0g3v0281999
Lj1g3v1399260 Lj3g3v0257280 Lj3g3v0730090 Lj3g3v3689890 Lj0g3v0007719 Lj0g3v0054589 Lj4g3v1880920 Lj5g3v0681080 Lj1g3v2842390 Lj2g3v2522100 Lj1g3v3750610 Lj5g3v0628100 Lj6g3v1239600 Lj4g3v1683110 Lj1g3v4955080 Lj5g3v2266320 Lj0g3v0287529 Lj6g3v0920960 Lj4g3v3002550 Lj0g3v0282139 Lj0g3v0010039 Lj0g3v0119169 Lj2g3v1022120 Lj0g3v0270139 Lj0g3v0047039
Lj3g3v0744770 Lj2g3v3034040 Lj0g3v0235669 Lj0g3v0115739 Lj6g3v1878790 Lj0g3v0257169 Lj0g3v0162699 Lj0g3v0270799 Lj4g3v1330710 Lj0g3v0071429 Lj1g3v4407530 Lj2g3v1828720 Lj4g3v0496690 Lj1g3v1091280 Lj1g3v0725760 Lj0g3v0103519 Lj3g3v3338480 Lj0g3v0034039 Lj0g3v0064749 Lj1g3v4694310 Lj3g3v2236930 Lj1g3v4753390 Lj3g3v0755190 Lj2g3v1612080 Lj4g3v0633630
Lj3g3v3689900 Lj1g3v4954930 Lj1g3v4139570 Lj4g3v0287320 Lj6g3v2171880 Lj5g3v0615390 Lj0g3v0043049 Lj6g3v2043000 Lj0g3v0050329 Lj2g3v1242380 Lj0g3v0007399 Lj4g3v1896030 Lj2g3v0167180 Lj5g3v0586820 Lj3g3v0948500 Lj3g3v2315500 Lj5g3v0308680 Lj5g3v0290460 Lj2g3v3084330 Lj0g3v0060639 Lj0g3v0263609 Lj6g3v1088720 Lj0g3v0177419 Lj0g3v0254489 Lj0g3v0165539
Lj3g3v0708090 Lj3g3v1907630 Lj2g3v0194180 Lj0g3v0107369 Lj0g3v0116039 Lj0g3v0003869 Lj3g3v3513460 Lj1g3v1596980 Lj3g3v2661930 Lj2g3v2256410 Lj0g3v0244699 Lj3g3v2040140 Lj2g3v1022410 Lj3g3v2809160 Lj0g3v0048219 Lj2g3v3248950 Lj5g3v0526530 Lj3g3v3026740 Lj5g3v0615750 Lj0g3v0285679 Lj4g3v0668330 Lj6g3v0526150 Lj5g3v1003870 Lj0g3v0145319 Lj0g3v0087879
Lj3g3v0797320 Lj1g3v3767110 Lj3g3v0681530 Lj6g3v1416970 Lj2g3v1201180 Lj1g3v4579270 Lj0g3v0015069 Lj5g3v1699430 Lj3g3v1603890 Lj2g3v0621430 Lj4g3v0445460 Lj0g3v0192619 Lj3g3v0744780 Lj4g3v1316290 Lj0g3v0214159 Lj2g3v2661560 Lj0g3v0286149 Lj0g3v0155249 Lj2g3v3319430 Lj6g3v0378000 Lj3g3v0424030 Lj0g3v0113959 Lj0g3v0193209 Lj2g3v0814580 Lj5g3v0553290
Lj1g3v0751170 Lj0g3v0040019 Lj5g3v0962450 Lj2g3v3109810 Lj5g3v2065200 Lj2g3v0690140 Lj5g3v1452180 Lj0g3v0214149 Lj0g3v0279669 Lj5g3v1427760 Lj6g3v2218200 Lj3g3v2996070 Lj6g3v0609700 Lj1g3v0318170 Lj0g3v0101919 Lj5g3v0290450 Lj6g3v1116220 Lj5g3v0508180 Lj1g3v2627420 Lj0g3v0145329 Lj3g3v2719970 Lj0g3v0274839 Lj0g3v0081519 Lj6g3v1065790 Lj4g3v2179130
Lj0g3v0138439 Lj0g3v0081129 Lj5g3v0900760 Lj1g3v4752490 Lj6g3v0110760 Lj2g3v0776810 Lj1g3v0269130 Lj0g3v0002889 Lj0g3v0000629 Lj5g3v2288990 Lj1g3v2942100 Lj0g3v0206839 Lj3g3v0965420 Lj4g3v2949830 Lj0g3v0196609 Lj0g3v0253809 Lj1g3v3715180 Lj4g3v1933280 Lj3g3v0422690 Lj0g3v0015089 Lj3g3v2809170 Lj1g3v2979180 Lj6g3v0002300 Lj4g3v1223750 Lj0g3v0058719
Lj0g3v0161869 Lj3g3v1666010 Lj3g3v2477780 Lj1g3v0116480 Lj0g3v0056459 Ljmitog3v0000400 Lj5g3v1496760 Lj2g3v0776820 Lj1g3v4958860 Lj0g3v0153799 Lj0g3v0078559 Lj2g3v0039200 Lj0g3v0046059 Lj2g3v0621810 Lj1g3v0775660 Lj2g3v1902100 Lj2g3v1024100 Lj2g3v1242300 Lj3g3v1788850 Lj6g3v0886430 Lj2g3v2904880 Lj6g3v2056790 Lj2g3v1707550 Lj0g3v0046589 Lj6g3v2274390
Lj2g3v0561240 Lj0g3v0070969 Lj5g3v0404780 Lj5g3v0962730 Lj3g3v1770830 Lj0g3v0256139 Lj0g3v0195079 Lj0g3v0217469 Lj4g3v0188690 Lj0g3v0228229 Lj5g3v0265870 Lj1g3v1079530 Lj1g3v4484100 Lj4g3v2786850 Lj0g3v0263619 Lj2g3v1988880 Lj2g3v0720150 Lj0g3v0014299 Lj6g3v1104980 Lj0g3v0023379 Lj0g3v0127559 Lj5g3v0586810 Lj0g3v0209129 Lj5g3v0802970 Lj2g3v0040420
Lj1g3v4590700 Lj4g3v2539190 Lj1g3v3974920 Lj0g3v0154219 Lj5g3v0681070 Lj2g3v0856480 Lj1g3v3556880 Lj1g3v2012960 Lj0g3v0152969 Lj0g3v0263589 Lj5g3v2264210 Lj2g3v1277650 Lj0g3v0008849 Lj2g3v0636070 Lj2g3v1155620 Lj5g3v0657030 Lj1g3v1303730 Lj0g3v0007069 Lj6g3v1038830 Lj0g3v0284019 Lj0g3v0110779 Lj2g3v0889190.2 Lj0g3v0270789 Lj6g3v0760120 Lj3g3v1336980
Lj2g3v0205750 Lj4g3v2400500 Lj4g3v1330140 Lj3g3v0428620 Lj0g3v0033419 Lj2g3v0855260 Lj0g3v0014369 Lj0g3v0022709 Lj3g3v2888600 Lj6g3v2007320 Lj0g3v0200749 Lj4g3v0620330 Lj4g3v1155570 Lj1g3v1079510 Lj6g3v2007040 Lj0g3v0150759 Lj1g3v0604810 Lj0g3v0274899 Lj0g3v0263629 Lj3g3v0429430 Lj0g3v0014989 Lj0g3v0073309 Lj0g3v0219599 Lj2g3v2843520 Lj2g3v1732380
Lj0g3v0067489 Lj0g3v0252269 Lj4g3v0768640 Lj3g3v0424020 Lj2g3v0921510 Lj0g3v0132469 Lj0g3v0080669 Lj0g3v0141619 Lj2g3v1182640 Lj4g3v1332820 Lj1g3v4998410 Lj0g3v0058049 Lj5g3v0931630 Lj1g3v5034790 Lj0g3v0285669 Lj0g3v0209559 Lj5g3v2088270 Lj4g3v2704880 Lj6g3v1878780 Lj3g3v0043080 Lj0g3v0080149 Lj0g3v0142349 Lj4g3v1933270 Lj5g3v2099530 Lj0g3v0226519
Lj1g3v2627410 Lj4g3v1330200 Lj2g3v1105400 Lj6g3v2204750 Lj4g3v1333600 Lj0g3v0288719 Lj1g3v2251620 Lj0g3v0095069 Lj1g3v0898650 Lj5g3v1774720 Lj0g3v0267199 Lj1g3v0651910 Lj1g3v3053720 Lj1g3v2610290 Lj2g3v0044900 Lj1g3v4700780 Lj3g3v1855730 Lj5g3v0553300 Lj5g3v1998880 Lj5g3v1190130 Lj3g3v2517790 Lj1g3v2580740 Lj5g3v2013770 Lj3g3v3033210 Lj2g3v0720160
Lj1g3v3218140 Lj0g3v0238639 Lj1g3v1079520 Lj3g3v3336220 Lj6g3v1812120 Lj5g3v0091580 Lj0g3v0116639 Lj6g3v0260760 Lj5g3v0308670 Lj3g3v2746140 Lj0g3v0085259 Lj2g3v2876150 Lj0g3v0254399 Lj0g3v0240929 Lj1g3v2325630 Lj1g3v2095970 Lj2g3v1019990 Lj4g3v2365220 Lj0g3v0163589 Lj0g3v0157959 Lj2g3v0636220 Lj0g3v0200209 Lj5g3v0657000 Lj1g3v2126150 Lj0g3v0072019
Lj1g3v1788120 Lj0g3v0066899 Lj6g3v1752920 Lj0g3v0113449 Lj4g3v3099600 Lj0g3v0020659 Lj0g3v0067899 Lj3g3v2693120 Lj3g3v2097050 Lj0g3v0049079 Lj1g3v1931410 Lj3g3v0397270 Lj6g3v2270980 Lj6g3v1078230 Lj3g3v0681410 Lj5g3v0804080 Lj0g3v0071659 Lj6g3v1655330 Lj0g3v0009929 Lj0g3v0088079 Lj2g3v2926370 Lj1g3v3354260 Lj5g3v1004230 Lj1g3v2430800 Lj5g3v0614350
Lj0g3v0244499 Lj6g3v0610890 Lj6g3v2006500 Lj5g3v2028400 Lj1g3v3975180 Lj4g3v0336880 Lj1g3v0096380 Lj1g3v2095780 Lj0g3v0274989 Lj6g3v2044440 Lj1g3v3641910 Lj4g3v0070970 Lj1g3v4081890 Lj0g3v0264409 Lj0g3v0206509 Lj0g3v0217709 Lj1g3v0841580 Lj0g3v0151579 Lj5g3v0805130 Lj2g3v1468050 Lj3g3v2905120.4 Lj4g3v1154490 Lj3g3v2948550 Lj0g3v0034029 Lj3g3v3360870
Lj3g3v1148100 Lj5g3v1817300 Lj1g3v3646420 Lj6g3v2006220 Lj1g3v4729000 Lj4g3v2512860 Lj3g3v1665690 Lj2g3v0916140 Lj2g3v0040540 Lj2g3v3084120 Lj2g3v1455430 Lj1g3v4480280 Lj0g3v0228879 Lj4g3v2860610 Lj1g3v0410190 Lj4g3v0166100 Lj5g3v1988670 Lj3g3v1810490 Lj0g3v0176989 Lj6g3v1931810 Lj4g3v2400700 Lj4g3v1092960 Lj3g3v2848730 Lj0g3v0238609 Lj0g3v0155129
Lj0g3v0150859 Lj6g3v1149690 Lj0g3v0256269 Lj3g3v0339160 Lj0g3v0259349 Lj0g3v0252589 Lj1g3v2012940 Lj4g3v0450940 Lj1g3v4765210 Lj3g3v3033270 Lj4g3v1335000 Lj4g3v1785900 Lj4g3v3112880 Lj3g3v2661170 Lj5g3v0962950 Lj2g3v3149860 Lj5g3v1016910 Lj5g3v0001030 Lj1g3v4604390 Lj3g3v0681520 Lj0g3v0177429 Lj3g3v3737680 Lj0g3v0034689 Lj0g3v0176579 Lj5g3v0681210
Lj2g3v2805640 Lj4g3v0320510 Lj0g3v0145429 Lj0g3v0196229 Lj0g3v0010029 Lj4g3v0484750 Lj5g3v0614410 Lj0g3v0212549 Lj1g3v3718120 Lj0g3v0138139 Lj0g3v0069219 Lj0g3v0232429 Lj5g3v1988840 Lj0g3v0147439 Lj1g3v1815520 Lj2g3v1968350 Lj5g3v0769400 Lj2g3v1732370 Lj2g3v0146740 Lj0g3v0225239 Lj0g3v0143849 Lj6g3v1880030 Lj0g3v0230569 Lj4g3v1092970 Lj1g3v4957810
Lj2g3v2647210 Lj1g3v0112870 Lj1g3v2377980 Lj6g3v0526140 Lj3g3v3067920 Lj0g3v0043459 Lj5g3v1412960 Lj0g3v0286019 Lj2g3v0932760 Lj6g3v0040230 Lj6g3v2169710 Lj3g3v2315550 Lj0g3v0138219 Lj4g3v1388980 Lj1g3v0808640 Lj3g3v0275820 Lj0g3v0134329 Lj4g3v0877620 Lj0g3v0024719 Lj2g3v1791860 Lj0g3v0079619 Lj0g3v0282679 Lj0g3v0252149 Lj0g3v0049839 Lj4g3v0166210
Lj0g3v0181999 Lj1g3v3690400 Lj4g3v1107490 Lj0g3v0217949 Lj0g3v0177539 Lj4g3v1073490 Lj3g3v2900780 Lj4g3v2826810 Lj1g3v1527630 Lj3g3v0948960 Lj0g3v0047609 Lj2g3v3034090 Lj3g3v1896460 Lj2g3v0039160 Lj5g3v0875850 Lj1g3v0414640 Lj1g3v4790720 Lj3g3v3242110 Lj2g3v0533510 Lj0g3v0080309 Lj4g3v2501620 Lj0g3v0217319 Lj2g3v1375550 Lj0g3v0060649 Lj6g3v1372000
Lj3g3v3326030 Lj6g3v0183710 Lj0g3v0180709 Lj0g3v0154559 Lj1g3v1969390 Lj0g3v0250569 Lj0g3v0041689 Lj1g3v2140850 Lj0g3v0070179 Lj1g3v3458480 Lj1g3v2095730 Lj1g3v2140860 Lj2g3v1600990 Lj3g3v2576120 Lj0g3v0257799 Lj3g3v2851140 Lj4g3v0654850 Lj3g3v2994570 Lj0g3v0262979 Lj6g3v0352690 Lj5g3v1954060 Lj0g3v0264179 Lj1g3v0411560 Lj5g3v2258500 Lj0g3v0167719
Lj5g3v0467070 Lj1g3v4047230 Lj0g3v0086039 Lj5g3v0747110 Lj0g3v0143119 Lj3g3v1953480 Lj0g3v0263139 Lj2g3v1455410 Lj0g3v0103539 Lj1g3v3834100 Lj0g3v0166459 Lj2g3v0249990 Lj4g3v1330070 Lj2g3v0621130 Lj5g3v0769560 Lj0g3v0012869 Lj1g3v2095790 Lj4g3v1073780 Lj0g3v0244509 Lj5g3v1873030 Lj3g3v1666000 Lj0g3v0164629 Lj0g3v0247619 Lj1g3v3943600 Lj0g3v0135329
Lj4g3v0866440 Lj3g3v2661210 Lj0g3v0265389 Lj1g3v2909530 Lj3g3v3086060 Lj0g3v0150939 Lj1g3v2312940 Lj0g3v0020259 Lj2g3v1367130 Lj0g3v0216409 Lj3g3v2982850 Lj4g3v2468340 Lj0g3v0198279 Lj3g3v0917050 Lj0g3v0048009 Lj2g3v2088000 Lj5g3v2029410 Lj5g3v2298060 Lj0g3v0071839 Lj6g3v1878800 Lj0g3v0124679 Lj4g3v3114550 Lj0g3v0130629 Lj0g3v0039529 Lj1g3v4763880
Lj2g3v1968390 Lj3g3v2661180 Lj3g3v2661160 Lj1g3v2838160 Lj1g3v0765570 Lj2g3v3188500 Lj3g3v1062520 Lj0g3v0005699 Lj0g3v0017519 Lj4g3v0335750 Lj0g3v0140349 Lj6g3v1692920 Lj3g3v1064850 Lj0g3v0254919 Lj1g3v1205690 Lj4g3v2400690 Lj4g3v1330550 Lj2g3v1561960 Lj3g3v3312860 Lj5g3v1171070 Lj0g3v0018019 Lj4g3v0473170 Lj3g3v1652430 Lj1g3v0682740 Lj1g3v0579670
Lj4g3v3112910 Lj0g3v0223329 Lj6g3v2044670 Lj0g3v0226069 Lj2g3v2900160 Lj0g3v0130189 Lj5g3v2112200 Lj5g3v2057430 Lj4g3v0510210 Lj5g3v0080930 Lj3g3v3599410 Lj0g3v0267989 Lj2g3v1455450 Lj0g3v0232349 Lj0g3v0101569 Lj0g3v0159899 Lj3g3v1855630 Lj0g3v0261409 Lj1g3v3358600 Lj0g3v0167299 Lj4g3v3014500 Lj0g3v0062109 Lj0g3v0041349 Lj0g3v0038839 Lj6g3v1787820
Lj4g3v1316180 Lj0g3v0035089 Lj1g3v4724820 Lj3g3v1113000 Lj0g3v0190209 Lj5g3v0875930 Lj0g3v0036109 Lj0g3v0280869 Lj2g3v0604440 Lj2g3v2771140 Lj0g3v0048019 Lj1g3v1991490 Lj1g3v3948140 Lj6g3v0528590 Lj1g3v0116370 Lj5g3v0391460 Lj0g3v0134319 Lj1g3v2063270 Lj1g3v4405480 Lj0g3v0264729 Lj1g3v1626480 Lj2g3v1014460 Lj6g3v1692910 Lj1g3v3991520 Lj3g3v2318040
Lj1g3v3024090 Lj1g3v3053810 Lj1g3v3008800 Lj2g3v1019980 Lj1g3v4700770 Lj3g3v1311750 Lj0g3v0235099 Lj5g3v1003130 Lj1g3v0725770 Lj0g3v0256669 Lj0g3v0265999 Lj0g3v0256289 Lj5g3v0805190 Lj4g3v0385800 Lj4g3v1559440 Lj4g3v1719730 Lj3g3v1062540 Lj3g3v0259440 Lj0g3v0033849 Lj0g3v0039249 Lj4g3v0496800 Lj2g3v3339040 Lj0g3v0193179 Lj4g3v0190050 Lj0g3v0058379
Lj6g3v0920010 Lj3g3v3558240 Lj1g3v4591190 Lj0g3v0268019 Lj0g3v0170739 Lj3g3v0597300 Lj3g3v1876270 Lj6g3v1116110 Lj1g3v0096370 Lj4g3v0450950 Lj0g3v0196249 Lj5g3v1171050 Lj0g3v0148409 Lj0g3v0230579 Lj4g3v2250230 Lj1g3v3406620 Lj2g3v1068380 Lj0g3v0228209 Lj1g3v4728930 Lj5g3v1497840 Lj6g3v2171890 Lj6g3v0411650 Lj0g3v0031859 Lj5g3v0841330 Lj0g3v0177239
Lj5g3v0112030 Lj5g3v0473610 Lj3g3v3736600 Lj1g3v0626410 Lj1g3v0263020 Lj3g3v0797400 Lj6g3v0926970 Lj3g3v0428700 Lj0g3v0283909 Lj0g3v0081119 Lj0g3v0017199 Lj1g3v0898850 Lj0g3v0120199 Lj0g3v0086529 Lj5g3v1278130 Lj0g3v0070329 Lj0g3v0192319 Lj3g3v3028860 Lj2g3v0632720 Lj2g3v1455420 Lj5g3v1749280 Lj0g3v0284689 Lj0g3v0165099 Lj0g3v0092769 Lj4g3v1635540
Lj1g3v3405580 Lj1g3v1596970 Lj1g3v4958880 Lj1g3v0244680 Lj0g3v0211819 Lj1g3v1650230 Lj1g3v3024100 Lj3g3v3363470 Lj0g3v0179489 Lj0g3v0090639 Lj0g3v0161059 Lj1g3v3231360 Lj0g3v0097459 Lj0g3v0228869 Lj0g3v0265979 Lj1g3v3446330 Lj6g3v0433910 Lj5g3v1602450 Lj0g3v0021439 Lj1g3v1181950 Lj0g3v0143999 Lj2g3v2900170 Lj0g3v0242999 Lj0g3v0066079 Lj5g3v1913880
Lj3g3v0681400 Lj0g3v0226589 Lj0g3v0139079 Lj3g3v0719950 Lj6g3v1952810 Lj3g3v0324600 Lj6g3v2116810 Lj2g3v1498230 Lj5g3v2265250 Lj1g3v0464530 Lj0g3v0199449 Lj3g3v1061170 Lj0g3v0154669 Lj1g3v0606230 Lj1g3v4864340 Lj0g3v0246139 Lj0g3v0256599 Lj0g3v0019599 Lj0g3v0129519 Lj5g3v0539910 Lj0g3v0005669 Lj5g3v1697000 Lj4g3v1881730 Lj2g3v1169970 Lj6g3v0184470
Lj6g3v1211840 Lj5g3v1452290 Lj0g3v0178379 Lj5g3v2179860 Lj6g3v2042990 Lj6g3v0028820 Lj0g3v0137829 Lj5g3v0615860 Lj2g3v1349460 Lj5g3v0615160 Lj6g3v2273260 Lj1g3v2095920 Lj0g3v0087239 Lj6g3v2193400 Lj2g3v3109800 Lj5g3v0402680 Lj0g3v0168059 Lj4g3v1687560 Lj1g3v1147560 Lj0g3v0193699 Lj0g3v0263329 Lj0g3v0011989 Lj1g3v4917520 Lj2g3v1744990 Lj2g3v2135990
Lj0g3v0069229 Lj3g3v2888590 Lj1g3v1809930 Lj0g3v0054609 Lj1g3v1182200 Lj0g3v0158089 Lj2g3v1196520 Lj4g3v0758130 Lj1g3v0385470 Lj0g3v0077819 Lj5g3v1827340 Lj3g3v2905120.2 Lj3g3v1770550 Lj2g3v1155610 Lj0g3v0226499 Lj5g3v1129530 Lj0g3v0170749 Lj4g3v0486290 Lj3g3v3240010

Regulon: Lj1g3v0765580 targets
